GMP biosynthesis in Comamonas piscis

Class: Purine metabolism. Proteins placed by automatic annotation (unreviewed entries).

Sub-pathway: GMP from XMP (L-Gln route)
Step 1 of 1: GMP synthase (glutamine-hydrolyzing) (EC 6.3.5.2). Genes: guaA (HS961_15580, A0A7G5EJH1)
  XMP + L-glutamine + ATP + H2O = GMP + L-glutamate + AMP + diphosphate + 2 H(+) [RHEA:11680]
